Circadian rhythm

Organism: Triticum timopheevii subsp. timopheevii
Source: Plant Reactome R-TTI-8933811; GO: circadian rhythm (GO:0007623)

Inferred computationally, by protein orthology, from the curated rice pathway; names of forms and residue numbers follow that pathway's proteins.

Steps (the source gives no order; links and order are inferred where one step's product is used by another):

1. Expression of ELF3
Outputs: Homologues of ELF3
Compartment: nucleoplasm
Where:
  Homologues of ELF3 = any of Tritim_EIv0.3_0099320, Tritim_EIv0.3_0187260
Followed by: step 7, step 2

2. Expression of PRR95
Outputs: Homologues of PRR95
Compartment: nucleoplasm
Inhibited by: Homologues of ELF3
Where:
  Homologues of PRR95 = any of Tritim_EIv0.3_1108370, Tritim_EIv0.3_0984380
Followed by: step 3

3. Expression of CCA1
Outputs: Homologues of CCA1
Compartment: nucleoplasm
Positive regulators: CK2 alpha:CK2 beta | PIF3:PHYA
Inhibited by: Homologues of PRR59 | Homologues of PRR95 | Homologues of PRR37 | Homologues of CHE
Where:
  Homologues of CCA1 = any of Tritim_EIv0.3_1436900, Tritim_EIv0.3_1575000
  CK2 alpha:CK2 beta = complex of Homologues of CK2 beta, Homologues of CK2 alpha
  Homologues of CK2 beta = any of Tritim_EIv0.3_0135680, Tritim_EIv0.3_0051530
  Homologues of CK2 alpha = any of Tritim_EIv0.3_1126930, Tritim_EIv0.3_1000990
  Homologues of PRR59 = any of Tritim_EIv0.3_0844720, Tritim_EIv0.3_0707960
  Homologues of PRR37 = any of Tritim_EIv0.3_0336590, Tritim_EIv0.3_0204620
  Homologues of CHE = any of Tritim_EIv0.3_1251440, Tritim_EIv0.3_1365210
  PIF3:PHYA = complex of Ghost homologue of PIF3, Homologues of PfrA
  Homologues of PfrA = any of Tritim_EIv0.3_0833000, Tritim_EIv0.3_0694320
Followed by: step 5, step 4

4. Phosphorylation of CCA1
Inputs: Homologues of CCA1 + ATP
Outputs: ADP + phosphorylated Homologues of CCA1
Compartment: nucleoplasm
Enzyme or catalyst: CK2 alpha:CK2 beta, protein serine/threonine kinase activity (EC 2.7.11.-)
Followed by: step 5

5. Expression of PRR1/TOC1
Outputs: Homologues of TOC1
Compartment: nucleoplasm
Positive regulators: Homologues of OsGI
Inhibited by: Homologues of CCA1
Where:
  Homologues of TOC1 = any of Tritim_EIv0.3_1213620, Tritim_EIv0.3_1322220
  Homologues of OsGI = any of Tritim_EIv0.3_0582650, Tritim_EIv0.3_0477840
Followed by: step 6, step 19

6. Expression of CHE
Outputs: Homologues of CHE
Compartment: nucleoplasm
Inhibited by: Homologues of TOC1
Followed by: step 3

7. Binding of COP1 to ELF3
Inputs: Homologues of COP1 + Homologues of ELF3
Outputs: COP1:ELF3
Compartment: nucleoplasm
Where:
  Homologues of COP1 = any of Tritim_EIv0.3_1233680, Tritim_EIv0.3_1342570
  COP1:ELF3 = complex of Homologues of COP1, Homologues of ELF3
Followed by: step 8

8. ubiquitin mediated degradation of GI protein
Inputs: Homologues of OsGI
Compartment: nucleoplasm
Inhibited by: COP1:ELF3

9. conversion of active PHYA into inactive PHYA
Inputs: Homologues of PrA (active)
Outputs: Homologues of PrA (inactive)
Compartment: cytosol
Where:
  Homologues of PrA = any of Tritim_EIv0.3_0833000, Tritim_EIv0.3_0694320
Followed by: step 11, step 10

10. conversion of inactive PHYA into active PHYA
Inputs: Homologues of PrA (inactive)
Outputs: Homologues of PrA (active)
Compartment: cytosol
Followed by: step 11, step 9

11. translocation of PHYA from cytosol to nucleoplasm
Inputs: Homologues of PrA [cytosol]
Outputs: Homologues of PfrA [nucleoplasm]

12. conversion of active PHYB into inactive PHYB
Inputs: Homologues of PrB (active)
Outputs: Homologues of PrB (inactive)
Compartment: cytosol
Positive regulators: Far-red light
Where:
  Homologues of PrB = any of Tritim_EIv0.3_0733290, Tritim_EIv0.3_0868820
  Far-red light = photon
Followed by: step 14, step 13

13. conversion of inactive PHYB into active PHYB
Inputs: Homologues of PrB (inactive)
Outputs: Homologues of PrB (active)
Compartment: cytosol
Positive regulators: Red light
Inhibited by: Homologues of ELF3
Where:
  Red light = photon
Followed by: step 14, step 12

14. translocation of PHYB from cytosol to nucleoplasm
Inputs: Homologues of PrB [cytosol]
Outputs: Homologues of PfrB [nucleoplasm]
Where:
  Homologues of PfrB = any of Tritim_EIv0.3_0733290, Tritim_EIv0.3_0868820

15. Activation of CRY
Outputs: CRY
Compartment: nucleoplasm
Positive regulators: Blue light
Where:
  CRY = any of Homologues of CRY1, Homologues of CRY2
  Homologues of CRY1 = any of Tritim_EIv0.3_1208220, Tritim_EIv0.3_1316670
  Homologues of CRY2 = any of Tritim_EIv0.3_1323020, Tritim_EIv0.3_1214680
  Blue light = photon
Followed by: step 16

16. Formation of COP1:SPA1 complex
Inputs: Homologues of COP1 + Homologues of SPA1
Outputs: COP1:SPA1
Compartment: nucleoplasm
Inhibited by: CRY
Where:
  Homologues of SPA1 = any of Tritim_EIv0.3_0092450, Tritim_EIv0.3_0178670
  COP1:SPA1 = complex of Homologues of COP1, Homologues of SPA1
Followed by: step 17

17. ubiquitin mediated degradation of HY5
Inputs: Homologues of Hy5
Compartment: nucleoplasm
Inhibited by: COP1:SPA1
Where:
  Homologues of Hy5 = any of Tritim_EIv0.3_1307400, Tritim_EIv0.3_1198660

18. Stabilization of ZTL
Inputs: Homologues of ZTL + Homologues of OsGI
Outputs: ZTL:GI
Compartment: nucleoplasm
Enzyme or catalyst: Homologues of ZTL, blue light photoreceptor activity
Where:
  Homologues of ZTL = any of Tritim_EIv0.3_1464550, Tritim_EIv0.3_1602550
  ZTL:GI = complex of Homologues of ZTL, Homologues of OsGI
Followed by: step 19

19. ubiquitin mediated degradation of TOC1
Inputs: Homologues of TOC1
Compartment: nucleoplasm
Inhibited by: ZTL:GI

20. Formation of FKF1:GI complex under blue light
Inputs: Homologues of FKF1 + Homologues of OsGI
Outputs: FKF1:GI
Compartment: nucleoplasm
Enzyme or catalyst: Homologues of FKF1, blue light photoreceptor activity
Where:
  Homologues of FKF1 = any of Tritim_EIv0.3_0858470, Tritim_EIv0.3_0718390
  FKF1:GI = complex of Homologues of FKF1, Homologues of OsGI

Genes (38): Tritim_EIv0.3_0051530, Tritim_EIv0.3_0092450, Tritim_EIv0.3_0099320, Tritim_EIv0.3_0135680, Tritim_EIv0.3_0178670, Tritim_EIv0.3_0187260, Tritim_EIv0.3_0204620, Tritim_EIv0.3_0336590, Tritim_EIv0.3_0477840, Tritim_EIv0.3_0582650, Tritim_EIv0.3_0694320, Tritim_EIv0.3_0707960, Tritim_EIv0.3_0718390, Tritim_EIv0.3_0733290, Tritim_EIv0.3_0833000, Tritim_EIv0.3_0844720, Tritim_EIv0.3_0858470, Tritim_EIv0.3_0868820, Tritim_EIv0.3_0984380, Tritim_EIv0.3_1000990, Tritim_EIv0.3_1108370, Tritim_EIv0.3_1126930, Tritim_EIv0.3_1198660, Tritim_EIv0.3_1208220, Tritim_EIv0.3_1213620, Tritim_EIv0.3_1214680, Tritim_EIv0.3_1233680, Tritim_EIv0.3_1251440, Tritim_EIv0.3_1307400, Tritim_EIv0.3_1316670, Tritim_EIv0.3_1322220, Tritim_EIv0.3_1323020, Tritim_EIv0.3_1342570, Tritim_EIv0.3_1365210, Tritim_EIv0.3_1436900, Tritim_EIv0.3_1464550, Tritim_EIv0.3_1575000, Tritim_EIv0.3_1602550